# Glycosylphosphatidylinositol (GPI)-anchor biosynthesis - Pterocles gutturalis (yellow-throated sandgrouse)
KEGG pathway pguu00563
Organism: Pterocles gutturalis (yellow-throated sandgrouse) (Eukaryotes > Animals > Birds > other Neoaves)
Projected from a reference pathway through KEGG orthologs, so not all of it need apply to this organism.
Class: Metabolism > Glycan biosynthesis and metabolism

[GPI-anchor biosynthesis, core oligosaccharide (module M00065, partly present)]
1. 1-Phosphatidyl-D-myo-inositol => (GlcNAc)1 (Ino-P)1. UDP-N-acetyl-D-glucosamine + 1-Phosphatidyl-D-myo-inositol <=> UDP + G00143 (R05916, EC 2.4.1.198). Catalysed by phosphatidylinositol N-acetylglucosaminyltransferase subunit A: PIGA (104462197); phosphatidylinositol N-acetylglucosaminyltransferase subunit H: PIGH (104468938); phosphatidylinositol N-acetylglucosaminyltransferase subunit Q: PIGQ (104465568); phosphatidylinositol N-acetylglucosaminyltransferase subunit P: PIGP (104458769); dolichol phosphate-mannose biosynthesis regulatory protein: DPM2 (104460078); phosphatidylinositol N-acetylglucosaminyltransferase subunit Y: PIGY (104464444).
2. (GlcNAc)1 (Ino-P)1 => (GlcN)1 (Ino-P)1. G00143 + H2O <=> G00144 + Acetate (R05917, EC 3.5.1.89). Catalysed by N-acetylglucosaminylphosphatidylinositol deacetylase: PIGL (104471835).
3. (GlcN)1 (Ino-P)1 => (GlcN)1 (Ino(acyl)-P)1. G00144 + Palmitoyl-CoA <=> G00145 + CoA (R05918, EC 2.3.-.-). Catalysed by glucosaminylphosphatidylinositol acyltransferase: PIGW (104457448).
4. (GlcN)1 (Ino(acyl)-P)1 => (GlcN)1 (Ino(acyl)-P)1 (Man)1. Dolichyl phosphate D-mannose + G00145 <=> Dolichyl phosphate + G00146 (R05919, EC 2.4.1.-). Catalysed by GPI mannosyltransferase 1 subunit M: PIGM (104458051); GPI mannosyltransferase 1 subunit X: PIGX (104459433).
5. (GlcN)1 (Ino(acyl)-P)1 (Man)1 <=> (GlcN)1 (Ino(acyl)-P)1 (Man)2. G00146 + Dolichyl phosphate D-mannose <=> G13128 + Dolichyl phosphate (R12350, EC 2.4.1.-). Catalysed by GPI mannosyltransferase 2: PIGV (104467721).
6. (GlcN)1 (Ino(acyl)-P)1 (Man)2 <=> (GlcN)1 (Ino(acyl)-P)1 (Man)2 (EtN)1 (P)1. G13128 + Phosphatidylethanolamine <=> G00148 + 1,2-Diacyl-sn-glycerol (R12351, EC 2.7.-.-). Catalysed by GPI ethanolamine phosphate transferase 1: PIGN (104458072).
7. (GlcN)1 (Ino(acyl)-P)1 (Man)2 (EtN)1 (P)1 => (GlcN)1 (Ino(acyl)-P)1 (Man)3 (EtN)1 (P)1. Dolichyl phosphate D-mannose + G00148 <=> Dolichyl phosphate + G00149 (R05922, EC 2.4.1.-). Catalysed by GPI mannosyltransferase 3: PIGB (104458406).
8. (GlcN)1 (Ino(acyl)-P)1 (Man)3 (EtN)1 (P)1 => (GlcN)1 (Ino(acyl)-P)1 (Man)3 (EtN)2 (P)2. Phosphatidylethanolamine + G00149 <=> 1,2-Diacyl-sn-glycerol + G13044 (R08107, EC 2.7.-.-). Catalysed by GPI ethanolamine phosphate transferase 2/3 subunit F: PIGF (104468296); GPI ethanolamine phosphate transferase 3 subunit O: PIGO (104469079).
9. (GlcN)1 (Ino(acyl)-P)1 (Man)3 (EtN)2 (P)2 => (GlcN)1 (Ino(acyl)-P)1 (Man)3 (EtN)3 (P)3. Phosphatidylethanolamine + G13044 <=> 1,2-Diacyl-sn-glycerol + G13152 (R12702, EC 2.7.-.-). Catalysed by GPI ethanolamine phosphate transferase 2/3 subunit F: PIGF.

[GPI-anchor remodeling (module M00983, partly present)]
1. C22970 => C22971. C22970 + H2O <=> C22971 + Hexadecanoic acid (R13398, EC 3.-.-.-). Catalysed by GPI inositol-deacylase: PGAP1 (104467252).
2. C22971 => C22963. C22971 + H2O <=> C22963 + Ethanolamine phosphate (R13399, EC 3.1.-.-). Catalysed by ethanolamine phosphate phosphodiesterase: MPPE1 (104464681).
3. C22963 => C22964. Reaction R13394. No gene is listed for this step.
4. C22964 => C22965. C22964 + Stearoyl-CoA <=> C22965 + CoA (R13396, EC 2.3.1.-). Catalysed by post-GPI attachment to proteins factor 2: PGAP2 (104472117).

[Further reactions]
* (GlcN)1 (Ino-P)1 => 6-(alpha-D-glucosaminyl)-1D-myo-inositol. G00144 + H2O <=> 6-(alpha-D-glucosaminyl)-1D-myo-inositol + Phosphatidate (R06623, EC 3.1.4.50). Catalysed by glycosylphosphatidylinositol phospholipase D: GPLD1 (104457898).
* Dolichyl phosphate D-mannose + (GlcN)1 (Ino(acyl)-P)1 (Man)3 (EtN)1 (P)1 => (GlcN)1 (Ino(acyl)-P)1 (Man)4 (EtN)1 (P)1. Dolichyl phosphate D-mannose + G00149 <=> Dolichyl phosphate + G00140 (R07129, EC 2.4.1.-). Catalysed by GPI mannosyltransferase 4: PIGZ (104458200).
* (GlcN)1 (Ino(acyl)-P)1 (Man)4 (EtN)1 (P)1 + Phosphatidylethanolamine => (GlcN)1 (Ino(acyl)-P)1 (Man)4 (EtN)2 (P)2. Phosphatidylethanolamine + G00140 <=> 1,2-Diacyl-sn-glycerol + G00141 (R05923, EC 2.7.-.-). Catalysed by GPI ethanolamine phosphate transferase 2/3 subunit F: PIGF; GPI ethanolamine phosphate transferase 3 subunit O: PIGO.
* (GlcN)1 (Ino(acyl)-P)1 (Man)4 (EtN)2 (P)2 + Phosphatidylethanolamine => (GlcN)1 (Ino(acyl)-P)1 (Man)4 (EtN)3 (P)3. Phosphatidylethanolamine + G00141 <=> 1,2-Diacyl-sn-glycerol + G00151 (R05924, EC 2.7.-.-). Catalysed by GPI ethanolamine phosphate transferase 2/3 subunit F: PIGF.
* C22972 => Hexadecanoic acid + C22966. C22972 + H2O <=> C22966 + Hexadecanoic acid (R12687, EC 3.-.-.-). Catalysed by GPI inositol-deacylase: PGAP1.
* (GlcN)1 (Man)3 (EtN)2 (P)2 (protein)1 (Ino-P)1 => (GalNAc)1 (GlcN)1 (Man)3 (EtN)2 (P)2 (protein)1 (Ino-P)1. UDP-N-acetyl-D-galactosamine + G13046 <=> UDP + G13350 (R13390). Catalysed by post-GPI attachment to proteins factor 4: PGAP4 (104470478).

[Other genes on the map]
* PIGK (104470291): GPI-anchor transamidase [K05290]
* PIGT (104462746): GPI transamidase component PIG-T [K05292]
* PIGU (104458096): phosphatidylinositol glycan anchor biosynthesis class U protein [K05293]
